CDP-diacylglycerol biosynthesis in Streptomyces sedi

Class: Phospholipid metabolism. Proteins placed by automatic annotation (unreviewed entries).

Sub-pathway: CDP-diacylglycerol from sn-glycerol 3-phosphate
Step 3 of 3: phosphatidate cytidylyltransferase (EC 2.7.7.41). Genes: FH715_21375 (A0A5C4UUA2)
  a 1,2-diacyl-sn-glycero-3-phosphate + CTP + H(+) = a CDP-1,2-diacyl-sn-glycerol + diphosphate [RHEA:16229]
